Lipoic acid metabolism - Idiomarina sp. X4
KEGG pathway idi00785
Organism: Idiomarina sp. X4 (Prokaryotes > Bacteria > other Gammaproteobacteria > Idiomarina)
Projected from a reference pathway through KEGG orthologs, so not all of it need apply to this organism.
Class: Metabolism > Metabolism of cofactors and vitamins

Pyruvate oxidation, pyruvate => acetyl-CoA (module M00307, complete in this genome):
Step 1: Pyruvate + Thiamin diphosphate => 2-(alpha-Hydroxyethyl)thiamine diphosphate. Pyruvate + Thiamin diphosphate <=> 2-(alpha-Hydroxyethyl)thiamine diphosphate + CO2 (R00014, EC 1.2.4.1). Catalysed by pyruvate dehydrogenase E1 component: aceE (CWC33_03405).
Step 2: 2-(alpha-Hydroxyethyl)thiamine diphosphate + Enzyme N6-(lipoyl)lysine <=> [Dihydrolipoyllysine-residue acetyltransferase] S-acetyldihydrolipoyllysine + Thiamin diphosphate (R03270, EC 1.2.4.1). Catalysed by pyruvate dehydrogenase E1 component: aceE.
Step 3: [Dihydrolipoyllysine-residue acetyltransferase] S-acetyldihydrolipoyllysine => Acetyl-CoA + Enzyme N6-(dihydrolipoyl)lysine. Acetyl-CoA + Enzyme N6-(dihydrolipoyl)lysine <=> CoA + [Dihydrolipoyllysine-residue acetyltransferase] S-acetyldihydrolipoyllysine (R02569, EC 2.3.1.12). Catalysed by pyruvate dehydrogenase E2 component (dihydrolipoyllysine-residue acetyltransferase): aceF (CWC33_03400).
* Alternative to steps 1-3: Pyruvate => Acetyl-CoA. Pyruvate + CoA + NAD+ <=> Acetyl-CoA + CO2 + NADH + H+ (R00209, EC 1.2.1.104). Catalysed by pyruvate dehydrogenase E1 component: aceE; dihydrolipoyl dehydrogenase: lpdA (CWC33_03395); pyruvate dehydrogenase E2 component (dihydrolipoyllysine-residue acetyltransferase): aceF.
Step 4: Enzyme N6-(dihydrolipoyl)lysine <=> Enzyme N6-(lipoyl)lysine. Enzyme N6-(dihydrolipoyl)lysine + NAD+ <=> Enzyme N6-(lipoyl)lysine + NADH + H+ (R07618, EC 1.8.1.4). Catalysed by dihydrolipoyl dehydrogenase: lpdA.

Lipoic acid biosynthesis, plants and bacteria, octanoyl-ACP => dihydrolipoyl-E2/H (module M00881, complete in this genome):
Step 1: Octanoyl-[acp] => [Lipoyl-carrier protein E2]-N6-octanoyl-L-lysine. Octanoyl-[acp] + Lipoyl-carrier protein E2 <=> [Lipoyl-carrier protein E2]-N6-octanoyl-L-lysine + Acyl-carrier protein (R12427, EC 2.3.1.181). Catalysed by lipoyl(octanoyl) transferase: CWC33_01030.
Step 2: [Lipoyl-carrier protein E2]-N6-octanoyl-L-lysine => Enzyme N6-(dihydrolipoyl)lysine. [Lipoyl-carrier protein E2]-N6-octanoyl-L-lysine + [Fe-S] cluster scaffold protein carrying a [4Fe-4S]2+ cluster + 2 S-Adenosyl-L-methionine + 2 Reduced [2Fe-2S] ferredoxin + 8 H+ <=> Enzyme N6-(dihydrolipoyl)lysine + [Fe-S] cluster scaffold protein + 2 Hydrogen sulfide + 4 Fe2+ + 2 L-Methionine + 2 5'-Deoxyadenosine + 2 Oxidized [2Fe-2S] ferredoxin (R12423, EC 2.8.1.8). Catalysed by lipoyl synthase: lipA (CWC33_01035).
Step 3: From the substrate of step 1: Octanoyl-[acp] => [Glycine cleavage system H]-N6-octanoyl-L-lysine. Octanoyl-[acp] + Glycine cleavage system H <=> [Glycine cleavage system H]-N6-octanoyl-L-lysine + Acyl-carrier protein (R12428, EC 2.3.1.181). Catalysed by lipoyl(octanoyl) transferase: CWC33_01030.
Step 4: [Glycine cleavage system H]-N6-octanoyl-L-lysine => Dihydrolipoylprotein. [Glycine cleavage system H]-N6-octanoyl-L-lysine + [Fe-S] cluster scaffold protein carrying a [4Fe-4S]2+ cluster + 2 S-Adenosyl-L-methionine + 2 Reduced [2Fe-2S] ferredoxin + 8 H+ <=> Dihydrolipoylprotein + [Fe-S] cluster scaffold protein + 2 Hydrogen sulfide + 4 Fe2+ + 2 L-Methionine + 2 5'-Deoxyadenosine + 2 Oxidized [2Fe-2S] ferredoxin (R12424, EC 2.8.1.8). Catalysed by lipoyl synthase: lipA.

Glycine cleavage system (module M00621, complete in this genome):
Step 1: Glycine + Lipoylprotein <=> [Protein]-S8-aminomethyldihydrolipoyllysine + CO2 (R03425, EC 1.4.4.2). Catalysed by glycine cleavage system P protein (glycine dehydrogenase): CWC33_08185.
Step 2: [Protein]-S8-aminomethyldihydrolipoyllysine + Tetrahydrofolate <=> Dihydrolipoylprotein + 5,10-Methylenetetrahydrofolate + Ammonia (R04125, EC 2.1.2.10). Catalysed by glycine cleavage system T protein (aminomethyltransferase): gcvT (CWC33_08175).
Step 3: Dihydrolipoylprotein <=> Lipoylprotein. Dihydrolipoylprotein + NAD+ <=> Lipoylprotein + NADH + H+ (R03815, EC 1.8.1.4). Catalysed by dihydrolipoyl dehydrogenase: lpdA.
Step 4: From the substrate of step 2: Glycine + Tetrahydrofolate => Ammonia + 5,10-Methylenetetrahydrofolate. Glycine + Tetrahydrofolate + NAD+ <=> 5,10-Methylenetetrahydrofolate + Ammonia + CO2 + NADH + H+ (R01221, EC 1.4.1.27). Catalysed by glycine cleavage system P protein (glycine dehydrogenase): CWC33_08185; dihydrolipoyl dehydrogenase: lpdA; glycine cleavage system T protein (aminomethyltransferase): gcvT; glycine cleavage system H protein: gcvH (CWC33_08180).

Further reactions:
* Links Enzyme N6-(dihydrolipoyl)lysine + 2-Methylpropanoyl-CoA and [Dihydrolipoyllysine-residue (2-methylpropanoyl)transferase] S-(2-methylpropanoyl)dihydrolipoyllysine. 2-Methylpropanoyl-CoA + Enzyme N6-(dihydrolipoyl)lysine <=> CoA + [Dihydrolipoyllysine-residue (2-methylpropanoyl)transferase] S-(2-methylpropanoyl)dihydrolipoyllysine (R02662, EC 2.3.1.168). Catalysed by 2-oxoisovalerate dehydrogenase E2 component (dihydrolipoyl transacylase): CWC33_10175.
* Links Enzyme N6-(dihydrolipoyl)lysine + (S)-2-Methylbutanoyl-CoA and [Dihydrolipoyllysine-residue (2-methylpropanoyl)transferase] S-(2-methylbutanoyl)dihydrolipoyllysine. (S)-2-Methylbutanoyl-CoA + Enzyme N6-(dihydrolipoyl)lysine <=> CoA + [Dihydrolipoyllysine-residue (2-methylpropanoyl)transferase] S-(2-methylbutanoyl)dihydrolipoyllysine (R03174, EC 2.3.1.168). Catalysed by 2-oxoisovalerate dehydrogenase E2 component (dihydrolipoyl transacylase): CWC33_10175.
* Links Enzyme N6-(dihydrolipoyl)lysine + 3-Methylbutanoyl-CoA and [Dihydrolipoyllysine-residue (2-methylpropanoyl)transferase] S-(3-methylbutanoyl)dihydrolipoyllysine. 3-Methylbutanoyl-CoA + Enzyme N6-(dihydrolipoyl)lysine <=> CoA + [Dihydrolipoyllysine-residue (2-methylpropanoyl)transferase] S-(3-methylbutanoyl)dihydrolipoyllysine (R04097, EC 2.3.1.168). Catalysed by 2-oxoisovalerate dehydrogenase E2 component (dihydrolipoyl transacylase): CWC33_10175.
* 2-Oxoglutarate + Thiamin diphosphate => 3-Carboxy-1-hydroxypropyl-ThPP. 2-Oxoglutarate + Thiamin diphosphate <=> 3-Carboxy-1-hydroxypropyl-ThPP + CO2 (R00621, EC 1.2.4.2). Catalysed by 2-oxoglutarate dehydrogenase E1 component: CWC33_10745.
* 3-Carboxy-1-hydroxypropyl-ThPP + Enzyme N6-(lipoyl)lysine <=> [Dihydrolipoyllysine-residue succinyltransferase] S-succinyldihydrolipoyllysine + Thiamin diphosphate (R03316, EC 1.2.4.2). Catalysed by 2-oxoglutarate dehydrogenase E1 component: CWC33_10745.
* Links Thiamin diphosphate + 3-Methyl-2-oxobutanoic acid and 2-Methyl-1-hydroxypropyl-ThPP. 3-Methyl-2-oxobutanoic acid + Thiamin diphosphate <=> 2-Methyl-1-hydroxypropyl-ThPP + CO2 (R07599, EC 1.2.4.4). Catalysed by 2-oxoisovalerate dehydrogenase E1 component subunit alpha: CWC33_10165; 2-oxoisovalerate dehydrogenase E1 component subunit beta: CWC33_10170; 2-oxoisovalerate dehydrogenase E1 component: CWC33_04870.
* Links 2-Methyl-1-hydroxypropyl-ThPP + Enzyme N6-(lipoyl)lysine and Thiamin diphosphate + [Dihydrolipoyllysine-residue (2-methylpropanoyl)transferase] S-(2-methylpropanoyl)dihydrolipoyllysine. 2-Methyl-1-hydroxypropyl-ThPP + Enzyme N6-(lipoyl)lysine <=> [Dihydrolipoyllysine-residue (2-methylpropanoyl)transferase] S-(2-methylpropanoyl)dihydrolipoyllysine + Thiamin diphosphate (R07600, EC 1.2.4.4). Catalysed by 2-oxoisovalerate dehydrogenase E1 component subunit alpha: CWC33_10165; 2-oxoisovalerate dehydrogenase E1 component subunit beta: CWC33_10170; 2-oxoisovalerate dehydrogenase E1 component: CWC33_04870.
* Links Thiamin diphosphate + 4-Methyl-2-oxopentanoate and 3-Methyl-1-hydroxybutyl-ThPP. 4-Methyl-2-oxopentanoate + Thiamin diphosphate <=> 3-Methyl-1-hydroxybutyl-ThPP + CO2 (R07601, EC 1.2.4.4). Catalysed by 2-oxoisovalerate dehydrogenase E1 component subunit alpha: CWC33_10165; 2-oxoisovalerate dehydrogenase E1 component subunit beta: CWC33_10170; 2-oxoisovalerate dehydrogenase E1 component: CWC33_04870.
* Links 3-Methyl-1-hydroxybutyl-ThPP + Enzyme N6-(lipoyl)lysine and Thiamin diphosphate + [Dihydrolipoyllysine-residue (2-methylpropanoyl)transferase] S-(3-methylbutanoyl)dihydrolipoyllysine. 3-Methyl-1-hydroxybutyl-ThPP + Enzyme N6-(lipoyl)lysine <=> [Dihydrolipoyllysine-residue (2-methylpropanoyl)transferase] S-(3-methylbutanoyl)dihydrolipoyllysine + Thiamin diphosphate (R07602, EC 1.2.4.4). Catalysed by 2-oxoisovalerate dehydrogenase E1 component subunit alpha: CWC33_10165; 2-oxoisovalerate dehydrogenase E1 component subunit beta: CWC33_10170; 2-oxoisovalerate dehydrogenase E1 component: CWC33_04870.
* Links Thiamin diphosphate + (S)-3-Methyl-2-oxopentanoic acid and 2-Methyl-1-hydroxybutyl-ThPP. (S)-3-Methyl-2-oxopentanoic acid + Thiamin diphosphate <=> 2-Methyl-1-hydroxybutyl-ThPP + CO2 (R07603, EC 1.2.4.4). Catalysed by 2-oxoisovalerate dehydrogenase E1 component subunit alpha: CWC33_10165; 2-oxoisovalerate dehydrogenase E1 component subunit beta: CWC33_10170; 2-oxoisovalerate dehydrogenase E1 component: CWC33_04870.
* Links 2-Methyl-1-hydroxybutyl-ThPP + Enzyme N6-(lipoyl)lysine and Thiamin diphosphate + [Dihydrolipoyllysine-residue (2-methylpropanoyl)transferase] S-(2-methylbutanoyl)dihydrolipoyllysine. 2-Methyl-1-hydroxybutyl-ThPP + Enzyme N6-(lipoyl)lysine <=> [Dihydrolipoyllysine-residue (2-methylpropanoyl)transferase] S-(2-methylbutanoyl)dihydrolipoyllysine + Thiamin diphosphate (R07604, EC 1.2.4.4). Catalysed by 2-oxoisovalerate dehydrogenase E1 component subunit alpha: CWC33_10165; 2-oxoisovalerate dehydrogenase E1 component subunit beta: CWC33_10170; 2-oxoisovalerate dehydrogenase E1 component: CWC33_04870.
* [Dihydrolipoyllysine-residue succinyltransferase] S-glutaryldihydrolipoyllysine => Enzyme N6-(dihydrolipoyl)lysine + Glutaryl-CoA. Glutaryl-CoA + Enzyme N6-(dihydrolipoyl)lysine <=> CoA + [Dihydrolipoyllysine-residue succinyltransferase] S-glutaryldihydrolipoyllysine (R02571, EC 2.3.1.61). Catalysed by 2-oxoglutarate dehydrogenase E2 component (dihydrolipoamide succinyltransferase): CWC33_10750.
* [Dihydrolipoyllysine-residue succinyltransferase] S-succinyldihydrolipoyllysine => Succinyl-CoA + Enzyme N6-(dihydrolipoyl)lysine. Succinyl-CoA + Enzyme N6-(dihydrolipoyl)lysine <=> CoA + [Dihydrolipoyllysine-residue succinyltransferase] S-succinyldihydrolipoyllysine (R02570, EC 2.3.1.61). Catalysed by 2-oxoglutarate dehydrogenase E2 component (dihydrolipoamide succinyltransferase): CWC33_10750.

Modules complete in this genome:
* Glycine cleavage system (M00621)
* Pyruvate oxidation, pyruvate => acetyl-CoA (M00307)
* Lipoic acid biosynthesis, plants and bacteria, octanoyl-ACP => dihydrolipoyl-E2/H (M00881)
